Nitrogen metabolism in Brachypodium distachyon

Class: Energy metabolism. Proteins placed by automatic annotation (unreviewed entries).

Member: glutamate synthase (NADH) (EC 1.4.1.14). Genes: LOC100832857 (I1HQF1), LOC100844360 (A0A0Q3G0B2)
  2 L-glutamate + NAD(+) = L-glutamine + 2-oxoglutarate + NADH + H(+) [RHEA:13753]
Other members. Genes: LOC100827937 (I1GRK9)
